A KEGG organism pathway
Organism: Thermospira aquatica (Prokaryotes > Bacteria > Spirochaetota > Thermospira)
Projected from a reference pathway through KEGG orthologs, so not all of it need apply to this organism.

[Reaction sequence 1]
(1) D-Glucose 1-phosphate => dTDP-glucose. dTTP + D-Glucose 1-phosphate <=> Diphosphate + dTDP-glucose (R02328, EC 2.7.7.24). Catalysed by glucose-1-phosphate thymidylyltransferase: KDW03_03730, rfbA (KDW03_04045).
(2) dTDP-glucose => dTDP-4-oxo-6-deoxy-D-glucose. dTDP-glucose <=> dTDP-4-oxo-6-deoxy-D-glucose + H2O (R06513, EC 4.2.1.46). Catalysed by dTDP-glucose 4,6-dehydratase: rfbB (KDW03_04030).
(3) dTDP-4-oxo-6-deoxy-D-glucose <=> dTDP-4-dehydro-beta-L-rhamnose (R06514, EC 5.1.3.13). Catalysed by dTDP-4-dehydrorhamnose 3,5-epimerase: rfbC (KDW03_04040).
(4) dTDP-4-dehydro-beta-L-rhamnose => dTDP-L-rhamnose. dTDP-L-rhamnose + NADP+ <=> dTDP-4-dehydro-beta-L-rhamnose + NADPH + H+ (R02777, EC 1.1.1.133). Catalysed by dTDP-4-dehydrorhamnose reductase: rfbD (KDW03_04035).

[Compounds on the reference map, across all species]
D-Glucose 1-phosphate; dTDP-4-dehydro-beta-L-rhamnose; dTDP-glucose; dTDP-6-deoxy-beta-L-talose; dTDP-L-rhamnose; dTDP-4-amino-4,6-dideoxy-D-glucose; dTDP-D-glucuronate; dTDP-3,4-dioxo-2,6-dideoxy-D-glucose; dTDP-D-fucose; dTDP-4-dimethylamino-4,6-dideoxy-5-C-methyl-D-allose; dTDP-4-oxo-5-C-methyl-L-rhamnose; dTDP-4-amino-4,6-dideoxy-5-C-methyl-D-allose; dTDP-4-oxo-6-deoxy-D-glucose; dTDP-3-oxo-6-deoxy-D-glucose; dTDP-3-oxo-4,6-dideoxy-D-glucose; dTDP-3-amino-3,4,6-trideoxy-D-glucose; dTDP-D-desosamine; dTDP-6-deoxy-D-allose; dTDP-3-methyl-4-oxo-2,6-dideoxy-L-allose; dTDP-L-mycarose; Maltol; dTDP-L-megosamine; dTDP-L-olivose; dTDP-L-oleandrose; dTDP-4-oxo-2,6-dideoxy-D-glucose; dTDP-3-amino-3,6-dideoxy-D-glucose; dTDP-4-oxo-6-deoxy-D-allose; dTDP-4-oxo-2,6-dideoxy-L-mannose; dTDP-4-oxo-2,6-dideoxy-D-allose; dTDP-D-mycaminose; dTDP-3-amino-2,3,6-trideoxy-4-keto-D-glucose; dTDP-5-dimethyl-L-lyxose; dTDP-3-oxo-2,6-dideoxy-D-glucose; dTDP-2,6-dideoxy-D-kanosamine; dTDP-D-angolosamine; dTDP-4-oxo-2,3,6-trideoxy-D-glucose; dTDP-4-amino-2,3,4,6-tetradeoxy-D-glucose; dTDP-D-forosamine; dTDP-3-methyl-4-oxo-2,6-dideoxy-D-glucose; dTDP-3-amino-3,6-dideoxy-alpha-D-galactopyranose; dTDP-3-dimethylamino-3,6-dideoxy-alpha-D-galactopyranose; dTDP-3-dehydro-6-deoxy-alpha-D-galactopyranose; dTDP-3-acetamido-3,6-dideoxy-alpha-D-galactopyranose; dTDP-alpha-D-fucofuranose; dTDP-3-O-methyl-4-oxo-2,6-dideoxy-L-mannose; dTDP-3-N,N-dimethylamino-2,3,6-trideoxy-4-keto-D-glucose; dTDP-3-N,N-dimethylamino-4-oxo-2,3,6-trideoxy-L-allose; dTDP-4-hydroxyamino-4,6-dideoxy-alpha-D-glucose; dTDP-4-deoxy-4-thio-alpha-D-digitoxose; dTDP-3-O-methyl-beta-L-rhamnose; dTDP-4-oxo-alpha-D-xylose; dTDP-4-oxo-2-deoxy-alpha-D-pentos-2-ene; dTDP-4-oxo-2-deoxy-beta-L-xylose; dTDP-4-amino-2,4-dideoxy-beta-L-xylose; dTDP-4-methylamino-2,4-dideoxy-beta-L-xylose; dTDP-4-ethylamino-3-O-methyl-2,4-dideoxy-L-threo-pentopyranose; dTDP-3-methyl-4-oxo-alpha-D-ribopyranose; dTDP-madurosamine

Name of this pathway: Polyketide sugar unit biosynthesis - Thermospira aquatica
KEGG pathway taqu00523
Class: Metabolism > Metabolism of terpenoids and polyketides

[Modules complete in this genome]
dTDP-L-Rha biosynthesis, Glc-1P => dTDP-L-Rha (M00793)

[Related pathways]
Amino sugar and nucleotide sugar metabolism; Streptomycin biosynthesis
